Heparan sulfate biosynthesis in Physeter macrocephalus

Class: Glycan metabolism. Proteins placed by automatic annotation (unreviewed entries).

Member: protein xylosyltransferase (EC 2.4.2.26). Genes: LOC114485509 (A0A455B476), XYLT2 (A0A455C0Y6), LOC102995802 (A0A455C4C0)
  L-seryl-[protein] + UDP-alpha-D-xylose = 3-O-(beta-D-xylosyl)-L-seryl-[protein] + UDP + H(+) [RHEA:50192]
Other members. Genes: LOC102984784 (A0A2Y9F481), NDST2 (A0A2Y9F4F7), LOC102986434 (A0A455BHF6)
